# Vesicle trafficking > post-Golgi trafficking > target membrane fusion > membrane fusion complexes > Qa-type SNARE components > SYP4-group component

Organism: Quercus lobata
Source: MapMan bin assignment (PLAZA 5.0)

Genes assigned to this bin (2):
- LOC115972484 (syntaxin-43-like)
- LOC115979815 (syntaxin-43-like)

Identifier: 22.3.5.1.1.4
Parent bin: Vesicle trafficking > post-Golgi trafficking > target membrane fusion > membrane fusion complexes > Qa-type SNARE components
